Isomerases: racemases and epimerases (EC 5.1) in the metabolic network rhea_BOVIN of Bos taurus (Bovine)

- methylmalonyl-CoA epimerase: (S)-methylmalonyl-CoA <=> (R)-methylmalonyl-CoA [generic compartment 1]. Genes: MCEE. EC 5.1.99.1
- serine racemase: D-serine <=> L-serine [generic compartment 1]. Genes: SRR. EC 5.1.1.18
- NAD(P)H-hydrate epimerase: (6S)-NADHX <=> (6R)-NADHX [generic compartment 1]. Genes: NAXE. EC 5.1.99.6
- NAD(P)H-hydrate epimerase: (6S)-NADPHX <=> (6R)-NADPHX [generic compartment 1]. Genes: NAXE. EC 5.1.99.6
- N-acylglucosamine 2-epimerase: an N-acyl-D-mannosamine <=> an N-acyl-D-glucosamine [generic compartment 1]. Genes: RENBP. EC 5.1.3.8
- heparosan-N-sulfate-glucuronate 5-epimerase: [heparosan-N-sulfate](n) <=> [heparan-N-sulfate](n) [generic compartment 1]. Genes: GLCE. EC 5.1.3.17
- chondroitin-glucuronate 5-epimerase: chondroitin 4'-sulfate <=> dermatan 4'-sulfate [generic compartment 1]. Genes: DSE. EC 5.1.3.19
- aldose 1-epimerase: alpha-D-glucose <=> beta-D-glucose [generic compartment 1]. Genes: GALM. EC 5.1.3.3
- L-fucose mutarotase: beta-L-fucose <=> alpha-L-fucose [generic compartment 1]. Genes: FUOM. EC 5.1.3.29
- UDP-glucose 4-epimerase: UDP-N-acetyl-alpha-D-galactosamine <=> UDP-N-acetyl-alpha-D-glucosamine [generic compartment 1]. Genes: GALE. EC 5.1.3.2, 5.1.3.7
- UDP-glucose 4-epimerase: UDP-alpha-D-galactose <=> UDP-alpha-D-glucose [generic compartment 1]. Genes: GALE. EC 5.1.3.2
- aldose 1-epimerase: beta-D-galactose <=> alpha-D-galactose [generic compartment 1]. Genes: GALM. EC 5.1.3.3
